Streptomycin biosynthesis - Aliivibrio salmonicida
KEGG pathway vsa00521
Organism: Aliivibrio salmonicida (Prokaryotes > Bacteria > other Gammaproteobacteria > Aliivibrio)
The steps and any description are KEGG's general ones. This genome's genes are matched to them by orthology.
Class: Metabolism > Biosynthesis of other secondary metabolites

Streptomycin is an aminocyclitol-aminoglycoside antibiotic produced by Streptomyces griseus. Streptomycin consists of aminocyclitol (streptidine), 6-deoxyhexose (streptose), and N-methyl-L-glucosamine moieties, which are formed by independent biosynthetic pathways. All of the moieties are derived from D-glucose. The streptidine moiety is synthesized via myo-inositol, which is then oxidized at C-1 and transaminated to give scyllo-inosamine. After phosphorylation, the compound is transamidinated by arginine. The same procedure is repeated at the C-3 position. The streptose moiety is made from D-glucose via a dTDP-glucose pathway. The exact biosynthetic route for the N-methyl-L-glucosamine moiety is unknown, though the biosynthetic gene cluster have been proposed.

dTDP-L-Rha biosynthesis, Glc-1P => dTDP-L-Rha (module M00793, complete in this genome)
Step 1: D-Glucose 1-phosphate => dTDP-glucose. dTTP + D-Glucose 1-phosphate <=> Diphosphate + dTDP-glucose (R02328, EC 2.7.7.24). Catalysed by glucose-1-phosphate thymidylyltransferase: rmlA (VSAL_I0179), rmlA (VSAL_I0244), rmlA (VSAL_I3019).
Step 2: dTDP-glucose => dTDP-4-oxo-6-deoxy-D-glucose. dTDP-glucose <=> dTDP-4-oxo-6-deoxy-D-glucose + H2O (R06513, EC 4.2.1.46). Catalysed by dTDP-glucose 4,6-dehydratase: rmlB (VSAL_I0180), rmlB (VSAL_I0243), rmlB (VSAL_I3018).
Step 3: dTDP-4-oxo-6-deoxy-D-glucose <=> dTDP-4-dehydro-beta-L-rhamnose (R06514, EC 5.1.3.13). Catalysed by dTDP-4-dehydrorhamnose 3,5-epimerase: rmlC (VSAL_I0177), rmlC (VSAL_I0246), rmlC (VSAL_I3021).
Step 4: dTDP-4-dehydro-beta-L-rhamnose => dTDP-L-rhamnose. dTDP-L-rhamnose + NADP+ <=> dTDP-4-dehydro-beta-L-rhamnose + NADPH + H+ (R02777, EC 1.1.1.133). Catalysed by dTDP-4-dehydrorhamnose reductase: rmlD (VSAL_I3020).

Further reactions
* D-Glucose 1-phosphate <=> D-Glucose 6-phosphate (R08639, EC 5.4.2.2). Catalysed by phosphoglucomutase: pgm (VSAL_I0839).
* 1D-myo-Inositol 3-phosphate => myo-Inositol. 1D-myo-Inositol 3-phosphate + H2O <=> myo-Inositol + Orthophosphate (R01187, EC 3.1.3.25). Catalysed by myo-inositol-1(or 4)-monophosphatase: suhB (VSAL_I0714).

Modules complete in this genome
* dTDP-L-Rha biosynthesis, Glc-1P => dTDP-L-Rha (M00793)
